A KEGG organism pathway
Organism: Pectobacterium aroidearum (Prokaryotes > Bacteria > Enterobacteria > Pectobacterium)
The steps and any description are KEGG's general ones. This genome's genes are matched to them by orthology.

## Reaction sequence 1
Step 1: alpha-D-Glucose => alpha-D-Glucose 6-phosphate. ATP + alpha-D-Glucose <=> ADP + alpha-D-Glucose 6-phosphate (R01786, EC 2.7.1.2). Catalysed by glucokinase: glk (I2D83_15615).
Step 2: alpha-D-Glucose 6-phosphate <=> D-Fructose 6-phosphate (R13199, EC 5.3.1.9). Catalysed by glucose-6-phosphate isomerase: pgi (I2D83_02555).
Step 3: D-Fructose 6-phosphate => D-Fructose 1,6-bisphosphate. ATP + D-Fructose 6-phosphate <=> ADP + D-Fructose 1,6-bisphosphate (R00756, EC 2.7.1.11). Catalysed by 6-phosphofructokinase 1: pfkA (I2D83_00765), I2D83_10620.
Step 4: D-Fructose 1,6-bisphosphate <=> Glycerone phosphate + D-Glyceraldehyde 3-phosphate (R01068, EC 4.1.2.13). Catalysed by fructose-bisphosphate aldolase, class II: fbaA (I2D83_03300), I2D83_20225, I2D83_20230.
Step 5: Glycerone phosphate <=> D-Glyceraldehyde 3-phosphate. D-Glyceraldehyde 3-phosphate <=> Glycerone phosphate (R01015, EC 5.3.1.1). Catalysed by triosephosphate isomerase (TIM): tpiA (I2D83_00835).
Step 6: D-Glyceraldehyde 3-phosphate <=> 3-Phospho-D-glyceroyl phosphate. D-Glyceraldehyde 3-phosphate + Orthophosphate + NAD+ <=> 3-Phospho-D-glyceroyl phosphate + NADH + H+ (R01061, EC 1.2.1.12). Catalysed by glyceraldehyde 3-phosphate dehydrogenase (phosphorylating): gapA (I2D83_10665).
Step 7: 3-Phospho-D-glyceroyl phosphate <=> 3-Phospho-D-glycerate. ATP + 3-Phospho-D-glycerate <=> ADP + 3-Phospho-D-glyceroyl phosphate (R01512, EC 2.7.2.3). Catalysed by phosphoglycerate kinase: pgk (I2D83_03295).
Step 8: 3-Phospho-D-glycerate <=> 2-Phospho-D-glycerate. 2-Phospho-D-glycerate <=> 3-Phospho-D-glycerate (R01518, EC 5.4.2.11). Catalysed by 2,3-bisphosphoglycerate-dependent phosphoglycerate mutase: gpmA (I2D83_15685); 2,3-bisphosphoglycerate-dependent phosphoglycerate mutase: gpmB (I2D83_03435).
Step 9: 2-Phospho-D-glycerate <=> Phosphoenolpyruvate. 2-Phospho-D-glycerate <=> Phosphoenolpyruvate + H2O (R00658, EC 4.2.1.11). Catalysed by enolase 1/2/3: eno (I2D83_04905).
Step 10: Phosphoenolpyruvate => Pyruvate. ATP + Pyruvate <=> ADP + Phosphoenolpyruvate (R00200, EC 2.7.1.40). Catalysed by pyruvate kinase: pyk (I2D83_10005), pykF (I2D83_13040).

## Reaction sequence 2
Step 1: Oxaloacetate => Phosphoenolpyruvate. ATP + Oxaloacetate <=> ADP + Phosphoenolpyruvate + CO2 (R00341, EC 4.1.1.49). Catalysed by phosphoenolpyruvate carboxykinase (ATP): pckA (I2D83_01890).
Step 2: Phosphoenolpyruvate <=> 2-Phospho-D-glycerate. Reaction R00658 (eno), as in step 9 of reaction sequence 1.
Step 3: 2-Phospho-D-glycerate <=> 3-Phospho-D-glycerate. Reaction R01518 (gpmA, gpmB), as in step 8 of reaction sequence 1.
Step 4: 3-Phospho-D-glycerate <=> 3-Phospho-D-glyceroyl phosphate. Reaction R01512 (pgk), as in step 7 of reaction sequence 1.
Step 5: 3-Phospho-D-glyceroyl phosphate <=> D-Glyceraldehyde 3-phosphate. Reaction R01061 (gapA), as in step 6 of reaction sequence 1.
Step 6: D-Glyceraldehyde 3-phosphate <=> Glycerone phosphate. Reaction R01015 (tpiA), as in step 5 of reaction sequence 1.
Step 7: Glycerone phosphate + D-Glyceraldehyde 3-phosphate <=> D-Fructose 1,6-bisphosphate. Reaction R01068 (fbaA, I2D83_20225, I2D83_20230), as in step 4 of reaction sequence 1.
Step 8: D-Fructose 1,6-bisphosphate => D-Fructose 6-phosphate. D-Fructose 1,6-bisphosphate + H2O <=> D-Fructose 6-phosphate + Orthophosphate (R00762, EC 3.1.3.11). Catalysed by fructose-1,6-bisphosphatase II: glpX (I2D83_00855); fructose-1,6-bisphosphatase I: fbp (I2D83_03230).

## Reaction sequence 3
Step 1: Pyruvate + Thiamin diphosphate => 2-(alpha-Hydroxyethyl)thiamine diphosphate. Pyruvate + Thiamin diphosphate <=> 2-(alpha-Hydroxyethyl)thiamine diphosphate + CO2 (R00014, EC 1.2.4.1). Catalysed by pyruvate dehydrogenase E1 component: aceE (I2D83_03975).
Step 2: 2-(alpha-Hydroxyethyl)thiamine diphosphate + Enzyme N6-(lipoyl)lysine <=> [Dihydrolipoyllysine-residue acetyltransferase] S-acetyldihydrolipoyllysine + Thiamin diphosphate (R03270, EC 1.2.4.1). Catalysed by pyruvate dehydrogenase E1 component: aceE.
Step 3: [Dihydrolipoyllysine-residue acetyltransferase] S-acetyldihydrolipoyllysine <=> Acetyl-CoA + Enzyme N6-(dihydrolipoyl)lysine. Acetyl-CoA + Enzyme N6-(dihydrolipoyl)lysine <=> CoA + [Dihydrolipoyllysine-residue acetyltransferase] S-acetyldihydrolipoyllysine (R02569, EC 2.3.1.12). Catalysed by pyruvate dehydrogenase E2 component (dihydrolipoyllysine-residue acetyltransferase): aceF (I2D83_03980).
* Alternative to steps 1-3: Pyruvate => Acetyl-CoA. Pyruvate + CoA + NAD+ <=> Acetyl-CoA + CO2 + NADH + H+ (R00209, EC 1.2.1.104). Catalysed by pyruvate dehydrogenase E1 component: aceE; dihydrolipoyl dehydrogenase: lpdA (I2D83_03985), lpdA (I2D83_14710); pyruvate dehydrogenase E2 component (dihydrolipoyllysine-residue acetyltransferase): aceF. Alternatively: 2 Reduced ferredoxin + Acetyl-CoA + CO2 + 2 H+ <=> 2 Oxidized ferredoxin + Pyruvate + CoA (R01196, EC 1.2.7.1). Catalysed by pyruvate-ferredoxin/flavodoxin oxidoreductase: nifJ (I2D83_18180). Alternatively: Pyruvate + CoA + Oxidized flavodoxin <=> Acetyl-CoA + CO2 + Reduced flavodoxin (R10866, EC 1.2.8.1). Catalysed by pyruvate-ferredoxin/flavodoxin oxidoreductase: nifJ.
Step 4: Enzyme N6-(dihydrolipoyl)lysine <=> Enzyme N6-(lipoyl)lysine. Enzyme N6-(dihydrolipoyl)lysine + NAD+ <=> Enzyme N6-(lipoyl)lysine + NADH + H+ (R07618, EC 1.8.1.4). Catalysed by dihydrolipoyl dehydrogenase: lpdA.

## Further reactions
* alpha-D-Glucose <=> beta-D-Glucose (R01602, EC 5.1.3.3). Catalysed by aldose 1-epimerase: galM (I2D83_15655).
* beta-D-Glucose => beta-D-Glucose 6-phosphate. ATP + beta-D-Glucose <=> ADP + beta-D-Glucose 6-phosphate (R01600, EC 2.7.1.2). Catalysed by glucokinase: glk.
* alpha-D-Glucose 6-phosphate <=> beta-D-Glucose 6-phosphate (R02739, EC 5.1.3.15, 5.3.1.9). Catalysed by glucose-6-phosphate 1-epimerase: I2D83_10660; glucose-6-phosphate isomerase: pgi.
* alpha-D-Glucose 6-phosphate <=> beta-D-Fructose 6-phosphate (R02740, EC 5.3.1.9). Catalysed by glucose-6-phosphate isomerase: pgi.
* Pyruvate <=> Phosphoenolpyruvate. ATP + Pyruvate + H2O <=> AMP + Phosphoenolpyruvate + Orthophosphate (R00199, EC 2.7.9.2). Catalysed by pyruvate, water dikinase: ppsA (I2D83_13115).
* Acetate => Acetyl-CoA. ATP + Acetate + CoA <=> AMP + Diphosphate + Acetyl-CoA (R00235, EC 6.2.1.1). Catalysed by acetyl-CoA synthetase: acs (I2D83_18245).
* Acetaldehyde <=> Acetate. Acetaldehyde + NADP+ + H2O <=> Acetate + NADPH + H+ (R00711, EC 1.2.1.-). Catalysed by aldehyde dehydrogenase: I2D83_21530.
* Ethanol <=> Acetaldehyde. Ethanol + NADP+ <=> Acetaldehyde + NADPH + H+ (R00746, EC 1.1.1.2). Catalysed by alcohol/geraniol dehydrogenase (NADP+): I2D83_06710; alcohol dehydrogenase (NADP+): I2D83_03085.
* Ethanol <=> Acetaldehyde. Ethanol + NAD+ <=> Acetaldehyde + NADH + H+ (R00754, EC 1.1.1.1). Catalysed by S-(hydroxymethyl)glutathione dehydrogenase / alcohol dehydrogenase: I2D83_09195; acetaldehyde dehydrogenase / alcohol dehydrogenase: adhE (I2D83_10770); alcohol dehydrogenase, propanol-preferring: adhP (I2D83_06700).
* D-Glucose 1-phosphate => alpha-D-Glucose. D-Glucose 1-phosphate + H2O <=> alpha-D-Glucose + Orthophosphate (R00947, EC 3.1.3.10). Catalysed by glucose-1-phosphatase: yihX (I2D83_21850).
* D-Glucose 1-phosphate <=> alpha-D-Glucose 6-phosphate (R00959, EC 5.4.2.2). Catalysed by phosphoglucomutase: pgm (I2D83_15935).
* D-Glucose => alpha-D-Glucose 6-phosphate. Protein N(pi)-phospho-L-histidine + D-Glucose <=> Protein histidine + alpha-D-Glucose 6-phosphate (R02738, EC 2.7.1.199). Catalysed by sugar PTS system EIIA component: crr (I2D83_17945); glucose PTS system EIICB or EIICBA component: ptsG (I2D83_13315); maltose/glucose PTS system EIICB component: I2D83_06570.
* Salicin => Salicin 6-phosphate. Protein N(pi)-phospho-L-histidine + Salicin <=> Protein histidine + Salicin 6-phosphate (R04394, EC 2.7.1.-). Catalysed by beta-glucoside (arbutin/salicin/cellobiose) PTS system EIICB component: ascF (I2D83_11490); sugar PTS system EIIA component: crr.
* Salicin 6-phosphate => beta-D-Glucose 6-phosphate. Salicin 6-phosphate + H2O <=> Salicyl alcohol + beta-D-Glucose 6-phosphate (R05134, EC 3.2.1.86). Catalysed by 6-phospho-beta-glucosidase: I2D83_00060, I2D83_00185, I2D83_04545, I2D83_11485, ascB (I2D83_13025), I2D83_14675, I2D83_15260, I2D83_15375, ascB (I2D83_18950).
* Arbutin => Arbutin 6-phosphate. Protein N(pi)-phospho-L-histidine + Arbutin <=> Protein histidine + Arbutin 6-phosphate (R05132, EC 2.7.1.-). Catalysed by beta-glucoside (arbutin/salicin/cellobiose) PTS system EIICB component: ascF; sugar PTS system EIIA component: crr.
* Arbutin 6-phosphate => beta-D-Glucose 6-phosphate. Arbutin 6-phosphate + H2O <=> Hydroquinone + beta-D-Glucose 6-phosphate (R05133, EC 3.2.1.86). Catalysed by 6-phospho-beta-glucosidase: I2D83_00060, I2D83_00185, I2D83_04545, I2D83_11485, ascB, I2D83_14675, I2D83_15260, I2D83_15375.

The pathway described above: Glycolysis / Gluconeogenesis - Pectobacterium aroidearum
KEGG pathway pari00010
Class: Metabolism > Carbohydrate metabolism

## Modules complete in this genome
* Glycolysis, core module involving three-carbon compounds (M00002)
* Gluconeogenesis, oxaloacetate => fructose-6P (M00003)
* Glycolysis (Embden-Meyerhof pathway), glucose => pyruvate (M00001)
* Pyruvate oxidation, pyruvate => acetyl-CoA (M00307)
